Amino sugar and nucleotide sugar metabolism in Staphylothermus marinus F1
Subsystem of KBase model GCF_000015945.1, a genome-scale metabolic model of Staphylothermus marinus F1. It holds 7 reactions and 6 genes.
The model file names no subsystems; reactions are grouped by the subsystem or pathway that their identifiers have in BiGG, VMH, KEGG or MetaCyc, so a group may be only a fragment of its pathway.

1. N-Acetyl-D-glucosamine-6-phosphate amidohydrolase, EC 3.5.1.25
   H2O + N-Acetyl-D-glucosamine 6-phosphate ⇌ Acetate + D-Glucosamine phosphate  (cytosol)
   Genes: nagA [SMAR_RS07890]

2. D-Glucosamine 1-phosphate 1,6-phosphomutase, EC 5.4.2.10
   D-Glucosamine1-phosphate ⇌ D-Glucosamine phosphate  (cytosol)
   Genes: SMAR_RS07560 and SMAR_RS00600

3. Acetyl-CoA:D-glucosamine-1-phosphate N-acetyltransferase, EC 2.3.1.157
   Acetyl-CoA + D-Glucosamine1-phosphate → CoA + H+ + N-Acetyl-D-glucosamine1-phosphate  (cytosol)
   Genes: glmU [SMAR_RS04370] and SMAR_RS04020

4. UTP:N-acetyl-alpha-D-glucosamine-1-phosphate uridylyltransferase, EC 2.7.7.23
   UTP + N-Acetyl-D-glucosamine1-phosphate ⇌ PPi + UDP-N-acetylglucosamine  (cytosol)
   Genes: glmU [SMAR_RS04370] and SMAR_RS04020

5. UDP-N-acetyl-D-glucosamine 4-epimerase, EC 5.1.3.2, 5.1.3.7
   UDP-N-acetylglucosamine ⇌ UDP-N-acetyl-D-galactosamine  (cytosol)
   Genes: SMAR_RS01460

6. Phosphoenolpyruvate:UDP-N-acetyl-D-glucosamine 1-carboxyvinyl-transferase, EC 2.5.1.7
   UDP-N-acetylglucosamine + Phosphoenolpyruvate → Phosphate + UDP-N-acetylglucosamine enolpyruvate  (cytosol)

7. UDP-N-acetylmuramate:NADP+ oxidoreductase, EC 1.1.1.158, 1.3.1.98
   NADPH + H+ + UDP-N-acetylglucosamine enolpyruvate → NADP + UDP-MurNAc  (cytosol)